MapMan bin: Carbohydrate metabolism > oxidative pentose phosphate pathway > non-oxidative phase > transaldolase
Species: Utricularia gibba
Database: MapMan bin assignment (PLAZA 5.0)
Identifier: 3.9.2.4
Parent bin: Carbohydrate metabolism > oxidative pentose phosphate pathway > non-oxidative phase

Genes assigned to this bin (1):
- unitig_8.g2893
